Organism: Dicrurus megarhynchus. Proteins placed by automatic annotation (unreviewed entries).

Sub-pathway: S-adenosylmethioninamine from S-adenosyl-L-methionine
Step 1 of 1: adenosylmethionine decarboxylase (EC 4.1.1.50). Genes: Amd1 (DICMEG_R07064, A0A7K9ZJR0)
  S-adenosyl-L-methionine + H(+) = S-adenosyl 3-(methylsulfanyl)propylamine + CO2 [RHEA:15981]

Pathway: S-adenosylmethioninamine biosynthesis (amine and polyamine biosynthesis) in Dicrurus megarhynchus.
